L-phenylalanine degradation in Bradyrhizobium commune

Class: Amino-acid degradation. Proteins placed by automatic annotation (unreviewed entries).

Sub-pathway: acetoacetate and fumarate from L-phenylalanine
Step 4 of 6: homogentisate 1,2-dioxygenase (EC 1.13.11.5). Genes: hmgA (IC761_02560, A0A7S9H042)
  homogentisate + O2 = 4-maleylacetoacetate + H(+) [RHEA:15449]

Not placed at a step:
Other members. Genes: fahA (IC761_02565, A0A7S9GZR2)
